EMBL GEMs Neisseria zoodegmatis DSM 21643: Pyruvate metabolism
Organism: Neisseria zoodegmatis DSM 21643
8 reactions and 9 genes.
The model file names no subsystems; reactions are grouped by the subsystem or pathway that their identifiers have in BiGG, VMH, KEGG or MetaCyc, so a group may be only a fragment of its pathway.

1. Acetate kinase, EC 2.7.2.15
   Acetate + ATP <-> Acetyl phosphate + ADP  (cytosol)
   Genes: WP_085362981.1 or WP_085364459.1

2. Phosphotransacetylase, EC 2.3.1.8
   Acetyl-CoA + Phosphate <-> Acetyl phosphate + CoA  (cytosol)
   Genes: WP_085364421.1

3. D-lactate dehydrogenase, EC 1.1.1.28
   D-Lactate + NAD+ <-> H+ + NADH + Pyruvate  (cytosol)
   Genes: WP_085363596.1

4. Oxaloacetate decarboxylase, EC 4.1.1.3
   H+ + Oxaloacetate -> CO2 + Pyruvate  (cytosol)
   Genes: WP_085363102.1

5. Succinyl-CoA:acetate CoA transferase, EC 2.8.3.18
   Acetate + Succinyl-CoA <-> Acetyl-CoA + Succinate  (cytosol)
   Genes: WP_085362991.1

6. Acetaldehyde dehydrogenase (acetylating), EC 1.2.1.10
   Acetaldehyde + CoA + NAD+ <-> Acetyl-CoA + H+ + NADH  (cytosol)
   Genes: WP_085363680.1

7. Alcohol dehydrogenase  reverse rxn  acetaldehyde   ethanol, EC 1.1.1.71
   Acetaldehyde + H+ + NADH -> Ethanol + NAD+  (cytosol)
   Genes: WP_004282692.1 or WP_085363002.1

8. Alcohol dehydrogenase (ethanol), EC 1.1.1.71
   Ethanol + NAD+ <-> Acetaldehyde + H+ + NADH  (cytosol)
   Genes: WP_004282692.1 or WP_085363002.1

Genes: WP_085363680.1, WP_085362981.1, WP_085364459.1, WP_004282692.1, WP_085363002.1, WP_085363596.1, WP_085363102.1, WP_085364421.1, WP_085362991.1